A KEGG organism pathway
Organism: Paracoccus zhejiangensis (Prokaryotes > Bacteria > Alphaproteobacteria > Paracoccus)
Derived from the reference map by orthology, which does not show that the pathway is active here.

## Reaction sequence 1
(1) Propanoyl-CoA => (S)-Methylmalonyl-CoA. ATP + Propanoyl-CoA + HCO3- <=> ADP + Orthophosphate + (S)-Methylmalonyl-CoA (R01859, EC 6.4.1.3). Catalysed by propionyl-CoA carboxylase alpha subunit: CX676_02575; propionyl-CoA carboxylase beta subunit: CX676_02595.
(2) (S)-Methylmalonyl-CoA <=> (R)-Methylmalonyl-CoA. (R)-Methylmalonyl-CoA <=> (S)-Methylmalonyl-CoA (R02765, EC 5.1.99.1). Catalysed by methylmalonyl-CoA/ethylmalonyl-CoA epimerase: mce (CX676_06815).
(3) (R)-Methylmalonyl-CoA <=> Succinyl-CoA (R00833, EC 5.4.99.2). Catalysed by methylmalonyl-CoA mutase: CX676_02560.

## Further reactions
* Propanoyl-CoA <=> Propenoyl-CoA. Electron-transferring flavoprotein + Propanoyl-CoA <=> Reduced electron-transferring flavoprotein + Propenoyl-CoA (R04432, EC 1.3.8.1). Catalysed by butyryl-CoA dehydrogenase: CX676_12090.
* Propenoyl-CoA <=> 3-Hydroxypropionyl-CoA. 3-Hydroxypropionyl-CoA <=> Propenoyl-CoA + H2O (R03045, EC 4.2.1.17). Catalysed by 3-hydroxyacyl-CoA dehydrogenase / enoyl-CoA hydratase / 3-hydroxybutyryl-CoA epimerase: CX676_09725.
* 3-Oxopropanoate => Acetyl-CoA. 3-Oxopropanoate + CoA + NAD+ <=> Acetyl-CoA + CO2 + NADH + H+ (R00705, EC 1.2.1.18, 1.2.1.27). Catalysed by malonate-semialdehyde dehydrogenase (acetylating) / methylmalonate-semialdehyde dehydrogenase: mmsA (CX676_09410).
* 3-Oxopropanoate => Acetyl-CoA. 3-Oxopropanoate + CoA + NADP+ <=> Acetyl-CoA + CO2 + NADPH + H+ (R00706, EC 1.2.1.18). Catalysed by malonate-semialdehyde dehydrogenase (acetylating) / methylmalonate-semialdehyde dehydrogenase: mmsA.
* (Z)-But-2-ene-1,2,3-tricarboxylate <=> (2S,3R)-3-Hydroxybutane-1,2,3-tricarboxylate. (2S,3R)-3-Hydroxybutane-1,2,3-tricarboxylate <=> (Z)-But-2-ene-1,2,3-tricarboxylate + H2O (R04425, EC 4.2.1.99). Catalysed by aconitate hydratase A / 2-methylisocitrate dehydratase: CX676_15400, acnA (CX676_15650).
* Propanoyl-CoA <=> Propionyladenylate. Propionyladenylate + CoA <=> AMP + Propanoyl-CoA (R00926, EC 6.2.1.1, 6.2.1.17). Catalysed by acetyl-CoA synthetase: acs (CX676_03115), CX676_05595, CX676_12075; propionyl-CoA synthetase: prpE (CX676_06240).
* Propionyladenylate <=> Propanoate. ATP + Propanoate <=> Diphosphate + Propionyladenylate (R01354, EC 6.2.1.1, 6.2.1.17). Catalysed by acetyl-CoA synthetase: acs, CX676_05595, CX676_12075; propionyl-CoA synthetase: prpE.
* Propanoyl phosphate <=> Propanoyl-CoA. Propanoyl-CoA + Orthophosphate <=> Propanoyl phosphate + CoA (R00921, EC 2.3.1.8). Catalysed by phosphate acetyltransferase: pta (CX676_08715).
* Enzyme N6-(dihydrolipoyl)lysine => Enzyme N6-(lipoyl)lysine. Enzyme N6-(dihydrolipoyl)lysine + NAD+ <=> Enzyme N6-(lipoyl)lysine + NADH + H+ (R07618, EC 1.8.1.4). Catalysed by dihydrolipoyl dehydrogenase: lpdA (CX676_00460), lpdA (CX676_02405), lpdA (CX676_21625).
* Propanoate <=> Propanoyl-CoA. Acetyl-CoA + Propanoate <=> Acetate + Propanoyl-CoA (R00928, EC 2.8.3.1). Catalysed by propionate CoA-transferase: CX676_03420, CX676_13465.
* Propanoate <=> Propanoyl phosphate. ATP + Propanoate <=> ADP + Propanoyl phosphate (R01353, EC 2.7.2.1). Catalysed by acetate kinase: CX676_16375.
* 3-Oxopropanoate <=> beta-Alanine. L-Alanine + 3-Oxopropanoate <=> Pyruvate + beta-Alanine (R00907, EC 2.6.1.18). Catalysed by beta-alanine--pyruvate transaminase: CX676_04165.
* beta-Alanine <=> 3-Oxopropanoate. beta-Alanine + 2-Oxoglutarate <=> 3-Oxopropanoate + L-Glutamate (R00908, EC 2.6.1.19). Catalysed by 4-aminobutyrate aminotransferase: gabT (CX676_10690).
* Acetyl-CoA => Malonyl-CoA. ATP + Acetyl-CoA + HCO3- <=> ADP + Orthophosphate + Malonyl-CoA (R00742, EC 6.4.1.2). Catalysed by acetyl-CoA carboxylase, biotin carboxylase subunit: accC (CX676_03380); acetyl-CoA carboxylase carboxyl transferase subunit alpha: CX676_11525; acetyl-CoA carboxylase carboxyl transferase subunit beta: CX676_00575; acetyl-CoA carboxylase biotin carboxyl carrier protein: accB (CX676_03385).
* Malonyl-CoA => Acetyl-CoA. Malonyl-CoA <=> Acetyl-CoA + CO2 (R00233, EC 4.1.1.9). Catalysed by malonyl-CoA decarboxylase: CX676_17400.
* (S)-Methylmalonate semialdehyde => Propanoyl-CoA. (S)-Methylmalonate semialdehyde + CoA + NAD+ <=> Propanoyl-CoA + CO2 + NADH + H+ (R00935, EC 1.2.1.27). Catalysed by malonate-semialdehyde dehydrogenase (acetylating) / methylmalonate-semialdehyde dehydrogenase: mmsA.
* Succinate <=> Succinyl-CoA. ATP + Succinate + CoA <=> ADP + Orthophosphate + Succinyl-CoA (R00405, EC 6.2.1.5). Catalysed by succinyl-CoA synthetase alpha subunit: CX676_02455; succinyl-CoA synthetase beta subunit: CX676_02460.
* (S)-Lactate <=> Lactoyl-CoA. Lactoyl-CoA + Propanoate <=> (S)-Lactate + Propanoyl-CoA (R01449, EC 2.8.3.1). Catalysed by propionate CoA-transferase: CX676_03420, CX676_13465.

## Compounds on the reference map, across all species
Acetyl-CoA; Succinate; Thiamin diphosphate; Malonyl-CoA; Succinyl-CoA; beta-Alanine; Propanoyl-CoA; 2-Oxobutanoate; Glycerone phosphate; Propanoate; (S)-Lactate; 3-Oxopropanoate; (S)-Lactaldehyde; Propanal; Acrylic acid; Methylglyoxal; Propane-1,2-diol; (S)-Methylmalonyl-CoA; Propynoate; Lactoyl-CoA; Propenoyl-CoA; 3-Hydroxypropanoate; (R)-Methylmalonyl-CoA; Methylmalonate; 2-Methylcitrate; beta-Alanyl-CoA; Propanoyl phosphate; (Z)-But-2-ene-1,2,3-tricarboxylate; (2S,3R)-3-Hydroxybutane-1,2,3-tricarboxylate; Hydroxyacetone; 3-Hydroxypropionyl-CoA; Propane-1-ol; Propionyladenylate; 2-Hydroxybutanoic acid; 3-Oxopropionyl-CoA; (S)-Methylmalonate semialdehyde; Enzyme N6-(lipoyl)lysine; Enzyme N6-(dihydrolipoyl)lysine; 2-(alpha-Hydroxypropyl)thiamine diphosphate; Enzyme N6-(S-propyldihydrolipoyl)lysine; 2-Methyl-trans-aconitate

Name of this pathway: Propanoate metabolism - Paracoccus zhejiangensis
KEGG pathway pzh00640
Class: Metabolism > Carbohydrate metabolism

## Modules complete in this genome
* Propanoyl-CoA metabolism, propanoyl-CoA => succinyl-CoA (M00741)

## Related pathways
* Glycolysis / Gluconeogenesis; Citrate cycle (TCA cycle); Glycine, serine and threonine metabolism; Cysteine and methionine metabolism; Valine, leucine and isoleucine degradation; beta-Alanine metabolism; Pyruvate metabolism; C5-Branched dibasic acid metabolism; Pantothenate and CoA biosynthesis
